Gut microbiome atlas model msp_0018: Cyanoamino acid metabolism
Organism: Eisenbergiella massiliensis (metagenomic species pangenome msp_0018)
5 reactions.
The model file names no subsystems; reactions are grouped by the subsystem or pathway that their identifiers have in BiGG, VMH, KEGG or MetaCyc, so a group may be only a fragment of its pathway.

1. gamma-Amino-gamma-cyanobutanoate aminohydrolase (rxn01377), EC 3.5.5.1
   NH3 + L-Glutamate -> 2 H2O + H+ + 4-Amino-4-cyanobutanoic acid  (cytosol)

2. amygdalin beta-glucosidase (rxn02139), EC 3.2.1.117
   H2O + (R)-Amygdalin -> D-Glucose + (R)-Prunasin  (cytosol)

3. (R)-Prunasin beta-D-glucohydrolase (rxn01860), EC 3.2.1.118
   H2O + (R)-Prunasin -> D-Glucose + Mandelonitrile  (cytosol)

4. alpha-Aminopropiononitrile aminohydrolase (rxn02525), EC 3.5.5.1
   NH3 + Alanine -> 2 H2O + H+ + alpha-Aminopropiononitrile  (cytosol)

5. nitrilase (rxn09519), EC 3.5.5.1
   NH3 + L-Alanine -> 2 H2O + H+ + alpha-Aminopropiononitrile  (cytosol)